Carbohydrate-active enzymes of one genome, by CAZy family (locus or protein name [GenBank protein]).
Glycoside Hydrolases (GH) in 13 proteins; GlycosylTransferases (GT) in 21 proteins; Polysaccharide Lyases (PL) in 1 proteins; Carbohydrate Esterases (CE) in 2 proteins; Carbohydrate-Binding Modules (CBM) in 5 proteins

GH1
  AA961_01110 [AKJ48132.1]
  AA961_11075 [AKJ49948.1]
GH13
  AA961_02115 [AKJ48323.1]
  AA961_07340 [AKJ49292.1]
GH32
  AA961_10255 [AKJ49801.1]
GH73
  AA961_04740 [AKJ48799.1]
  AA961_08710 [AKJ49558.1]
  AA961_13515 [AKJ50397.1]
  AA961_11650 [AKJ50055.1]
GH170
  AA961_00700 [AKJ48056.1]
GHnc
  AA961_09855 [AKJ49726.1]
  AA961_10575 [AKJ49858.1]
  AA961_13090 [AKJ50323.1]
GT2
  AA961_01070 [AKJ48124.1]
  AA961_03070 [AKJ48484.1]
  AA961_03410 [AKJ48550.1]
  AA961_13625 [AKJ50419.1]
  AA961_13055 [AKJ50318.1]
GT4
  AA961_00395 [AKJ47999.1]
  AA961_07085 [AKJ49244.1]
  AA961_02695 [AKJ48413.1]
  AA961_00535 [AKJ48026.1]
  AA961_00550 [AKJ48029.1]
  AA961_02690 [AKJ48412.1]
  AA961_13535 [AKJ50401.1]
GT8
  AA961_13530 [AKJ50400.1]
GT26
  AA961_03050 [AKJ48480.1]
GT28
  AA961_06870 [AKJ49203.1]
  AA961_04550 [AKJ48766.1]
GT51
  AA961_09375 [AKJ49640.1]
  AA961_08470 [AKJ49511.1]
  AA961_07045 [AKJ49236.1]
GT119
  AA961_05050 [AKJ48858.1]
  AA961_10510 [AKJ49846.1]
PL8
  AA961_11150 [AKJ49961.1]
CE4
  AA961_13635 [AKJ50421.1]
CE9
  AA961_03395 [AKJ48547.1]
CBM50
  AA961_07215 [AKJ49269.1]
  AA961_00290 [AKJ47978.1]
  AA961_03700 [AKJ48603.1]
CBM50+CBM50
  AA961_03200 [AKJ48510.1]
CBM50+CBM50+CBM50
  AA961_02060 [AKJ48313.1]

Name of this entry: Staphylococcus aureus RKI4.